Organism: Juglans regia
Source: PlantRegMap
Method: promoter scan with the factor's binding motif, no further support

Genes with the motif in their promoter (478):
WALNUT_00015430, WALNUT_00006555, WALNUT_00020506, WALNUT_00022249, WALNUT_00003962, WALNUT_00004422, WALNUT_00025534, WALNUT_00000575, WALNUT_00028664, WALNUT_00015841, WALNUT_00023548, WALNUT_00025722, WALNUT_00005069, WALNUT_00031595, WALNUT_00010248, WALNUT_00025358, WALNUT_00014581, WALNUT_00007450, WALNUT_00000892, WALNUT_00004055, WALNUT_00011813, WALNUT_00011722, WALNUT_00004653, WALNUT_00022557, WALNUT_00018593,
WALNUT_00007966, WALNUT_00021406, WALNUT_00029473, WALNUT_00023470, WALNUT_00008200, WALNUT_00005750, WALNUT_00015940, WALNUT_00026804, WALNUT_00013217, WALNUT_00000659, WALNUT_00000976, WALNUT_00025053, WALNUT_00010678, WALNUT_00022796, WALNUT_00031525, WALNUT_00024886, WALNUT_00018943, WALNUT_00026366, WALNUT_00009907, WALNUT_00002044, WALNUT_00002105, WALNUT_00008952, WALNUT_00026086, WALNUT_00023034, WALNUT_00021975,
WALNUT_00010318, WALNUT_00013104, WALNUT_00001188, WALNUT_00029744, WALNUT_00002694, WALNUT_00011967, WALNUT_00012285, WALNUT_00016781, WALNUT_00028856, WALNUT_00014920, WALNUT_00012289, WALNUT_00017681, WALNUT_00008980, WALNUT_00022684, WALNUT_00021946, WALNUT_00025812, WALNUT_00017525, WALNUT_00015583, WALNUT_00005523, WALNUT_00016284, WALNUT_00027028, WALNUT_00015947, WALNUT_00004467, WALNUT_00005605, WALNUT_00019545,
WALNUT_00003763, WALNUT_00000485, WALNUT_00004668, WALNUT_00015058, WALNUT_00015612, WALNUT_00019561, WALNUT_00017011, WALNUT_00030420, WALNUT_00008565, WALNUT_00028966, WALNUT_00005558, WALNUT_00014160, WALNUT_00006518, WALNUT_00002980, WALNUT_00027539, WALNUT_00026003, WALNUT_00019548, WALNUT_00011095, WALNUT_00015394, WALNUT_00010662, WALNUT_00007260, WALNUT_00002876, WALNUT_00021436, WALNUT_00030124, WALNUT_00000067,
WALNUT_00020800, WALNUT_00027474, WALNUT_00002695, WALNUT_00013739, WALNUT_00005572, WALNUT_00017711, WALNUT_00018069, WALNUT_00020250, WALNUT_00001715, WALNUT_00029754, WALNUT_00017656, WALNUT_00020106, WALNUT_00028716, WALNUT_00005967, WALNUT_00026649, WALNUT_00024257, WALNUT_00005590, WALNUT_00020370, WALNUT_00006269, WALNUT_00011128, WALNUT_00002168, WALNUT_00027913, WALNUT_00031852, WALNUT_00017243, WALNUT_00023582,
WALNUT_00012049, WALNUT_00026504, WALNUT_00027224, WALNUT_00030025, WALNUT_00026935, WALNUT_00011144, WALNUT_00003223, WALNUT_00014320, WALNUT_00029498, WALNUT_00016300, WALNUT_00020436, WALNUT_00024358, WALNUT_00001947, WALNUT_00016616, WALNUT_00023022, WALNUT_00025054, WALNUT_00030374, WALNUT_00003724, WALNUT_00004665, WALNUT_00019118, WALNUT_00030422, WALNUT_00008535, WALNUT_00023224, WALNUT_00030026, WALNUT_00010896,
WALNUT_00022321, WALNUT_00020096, WALNUT_00018683, WALNUT_00009391, WALNUT_00001583, WALNUT_00021435, WALNUT_00027734, WALNUT_00025100, WALNUT_00005126, WALNUT_00010341, WALNUT_00022938, WALNUT_00013394, WALNUT_00022914, WALNUT_00006360, WALNUT_00024839, WALNUT_00019928, WALNUT_00030558, WALNUT_00004070, WALNUT_00024214, WALNUT_00002457, WALNUT_00029082, WALNUT_00022481, WALNUT_00013208, WALNUT_00004312, WALNUT_00024569,
WALNUT_00025380, WALNUT_00016506, WALNUT_00026173, WALNUT_00029338, WALNUT_00026512, WALNUT_00000799, WALNUT_00031846, WALNUT_00009882, WALNUT_00029142, WALNUT_00010197, WALNUT_00014903, WALNUT_00002328, WALNUT_00005266, WALNUT_00008493, WALNUT_00009934, WALNUT_00015885, WALNUT_00022307, WALNUT_00008860, WALNUT_00013665, WALNUT_00025484, WALNUT_00006982, WALNUT_00019190, WALNUT_00018819, WALNUT_00025668, WALNUT_00009878,
WALNUT_00024495, WALNUT_00011888, WALNUT_00013531, WALNUT_00008042, WALNUT_00001932, WALNUT_00021469, WALNUT_00027814, WALNUT_00005908, WALNUT_00003426, WALNUT_00026285, WALNUT_00011303, WALNUT_00004742, WALNUT_00026776, WALNUT_00005181, WALNUT_00018375, WALNUT_00012296, WALNUT_00004241, WALNUT_00025925, WALNUT_00007142, WALNUT_00025915, WALNUT_00018045, WALNUT_00008095, WALNUT_00015206, WALNUT_00019010, WALNUT_00008687,
WALNUT_00010718, WALNUT_00022287, WALNUT_00002370, WALNUT_00011805, WALNUT_00024667, WALNUT_00000486, WALNUT_00000071, WALNUT_00026815, WALNUT_00017464, WALNUT_00021371, WALNUT_00012847, WALNUT_00012922, WALNUT_00017653, WALNUT_00002197, WALNUT_00020243, WALNUT_00001860, WALNUT_00018676, WALNUT_00014094, WALNUT_00004363, WALNUT_00022774, WALNUT_00016656, WALNUT_00005191, WALNUT_00021174, WALNUT_00032343, WALNUT_00015014,
WALNUT_00002298, WALNUT_00020174, WALNUT_00001831, WALNUT_00002104, WALNUT_00023666, WALNUT_00029161, WALNUT_00008778, WALNUT_00025913, WALNUT_00016617, WALNUT_00010102, WALNUT_00029001, WALNUT_00020596, WALNUT_00015951, WALNUT_00022537, WALNUT_00000069, WALNUT_00026291, WALNUT_00030338, WALNUT_00027385, WALNUT_00011334, WALNUT_00019549, WALNUT_00001405, WALNUT_00005707, WALNUT_00013062, WALNUT_00005968, WALNUT_00027403,
WALNUT_00026082, WALNUT_00011266, WALNUT_00019438, WALNUT_00022262, WALNUT_00012235, WALNUT_00021949, WALNUT_00005378, WALNUT_00028205, WALNUT_00014485, WALNUT_00018564, WALNUT_00005088, WALNUT_00030823, WALNUT_00007992, WALNUT_00029957, WALNUT_00002270, WALNUT_00020437, WALNUT_00020168, WALNUT_00022647, WALNUT_00018428, WALNUT_00009349, WALNUT_00030668, WALNUT_00030733, WALNUT_00003854, WALNUT_00005046, WALNUT_00024201,
WALNUT_00004047, WALNUT_00022580, WALNUT_00026816, WALNUT_00026553, WALNUT_00024156, WALNUT_00008914, WALNUT_00022161, WALNUT_00031089, WALNUT_00006486, WALNUT_00020207, WALNUT_00016487, WALNUT_00031641, WALNUT_00005139, WALNUT_00021504, WALNUT_00005037, WALNUT_00015313, WALNUT_00023035, WALNUT_00024360, WALNUT_00014635, WALNUT_00005532, WALNUT_00016883, WALNUT_00007172, WALNUT_00010857, WALNUT_00021287, WALNUT_00019453,
WALNUT_00008992, WALNUT_00016513, WALNUT_00015756, WALNUT_00010939, WALNUT_00018846, WALNUT_00031531, WALNUT_00012091, WALNUT_00012678, WALNUT_00018587, WALNUT_00001946, WALNUT_00008097, WALNUT_00016691, WALNUT_00015200, WALNUT_00022861, WALNUT_00025491, WALNUT_00010283, WALNUT_00012792, WALNUT_00029951, WALNUT_00021705, WALNUT_00008691, WALNUT_00018881, WALNUT_00006566, WALNUT_00030559, WALNUT_00019976, WALNUT_00005468,
WALNUT_00012379, WALNUT_00027573, WALNUT_00007274, WALNUT_00010047, WALNUT_00023637, WALNUT_00019703, WALNUT_00024278, WALNUT_00017539, WALNUT_00017554, WALNUT_00002223, WALNUT_00024691, WALNUT_00025526, WALNUT_00000426, WALNUT_00021433, WALNUT_00003499, WALNUT_00027865, WALNUT_00014637, WALNUT_00006533, WALNUT_00031476, WALNUT_00006519, WALNUT_00032350, WALNUT_00016338, WALNUT_00003934, WALNUT_00012426, WALNUT_00011127,
WALNUT_00008295, WALNUT_00030507, WALNUT_00005175, WALNUT_00000798, WALNUT_00020091, WALNUT_00032076, WALNUT_00018726, WALNUT_00004487, WALNUT_00027620, WALNUT_00017926, WALNUT_00026334, WALNUT_00020053, WALNUT_00001110, WALNUT_00012060, WALNUT_00001964, WALNUT_00023085, WALNUT_00021953, WALNUT_00019154, WALNUT_00010141, WALNUT_00013444, WALNUT_00003846, WALNUT_00006856, WALNUT_00025378, WALNUT_00030588, WALNUT_00003128,
WALNUT_00028271, WALNUT_00004044, WALNUT_00012442, WALNUT_00010179, WALNUT_00013776, WALNUT_00025758, WALNUT_00024787, WALNUT_00014079, WALNUT_00005907, WALNUT_00014021, WALNUT_00026012, WALNUT_00000998, WALNUT_00021815, WALNUT_00017115, WALNUT_00020746, WALNUT_00018113, WALNUT_00009641, WALNUT_00027522, WALNUT_00004004, WALNUT_00025550, WALNUT_00024869, WALNUT_00016655, WALNUT_00022395, WALNUT_00014880, WALNUT_00012067,
WALNUT_00011147, WALNUT_00008861, WALNUT_00012062, WALNUT_00006736, WALNUT_00008255, WALNUT_00021295, WALNUT_00005265, WALNUT_00004003, WALNUT_00027713, WALNUT_00011311, WALNUT_00024525, WALNUT_00007166, WALNUT_00004962, WALNUT_00021472, WALNUT_00000377, WALNUT_00008552, WALNUT_00026620, WALNUT_00000640, WALNUT_00022236, WALNUT_00001553, WALNUT_00031005, WALNUT_00017325, WALNUT_00031222, WALNUT_00008292, WALNUT_00026564,
WALNUT_00025187, WALNUT_00030939, WALNUT_00014295, WALNUT_00005522, WALNUT_00028353, WALNUT_00001489, WALNUT_00013216, WALNUT_00026121, WALNUT_00020613, WALNUT_00002121, WALNUT_00006409, WALNUT_00016068, WALNUT_00016280, WALNUT_00020914, WALNUT_00024826, WALNUT_00015638, WALNUT_00026676, WALNUT_00015904, WALNUT_00018937, WALNUT_00027091, WALNUT_00027222, WALNUT_00028814, WALNUT_00013521, WALNUT_00023270, WALNUT_00027735,
WALNUT_00028078, WALNUT_00004400, WALNUT_00000863

Regulon: WALNUT_00012211 targets
